Organism: Acidithiobacillus thiooxidans ATCC 19377. Proteins placed by automatic annotation (unreviewed entries).

Sub-pathway: agmatine from L-arginine
Step 1 of 1: arginine decarboxylase (EC 4.1.1.19). Genes: speA (GCD22_01365, A0A5P9XPY5)
  L-arginine + H(+) = agmatine + CO2 [RHEA:17641]

Pathway: agmatine biosynthesis (amine and polyamine biosynthesis) in Acidithiobacillus thiooxidans ATCC 19377.
